MapMan bin: External stimuli response > light > UV-A/blue light > phototropin-mediated photoperception > phototropin signalling factor (RPT2)
Species: Brassica oleracea
Database: MapMan bin assignment (PLAZA 5.0)
Identifier: 26.1.2.2.4
Parent bin: External stimuli response > light > UV-A/blue light > phototropin-mediated photoperception

Genes assigned to this bin (2):
- BolC3t14393H
- BolC4t23539H
